Organism: Olsenella uli DSM 7084, genome GCF_000143845.1 (Actinomycetota); 5 of 12 orthologous groups of one pathway present.

- MetL1, Aspartate kinase (COG0527; EC 2.7.2.4): OLSU_RS03780 (WP_013251628.1, 448 aa)
  L-aspartate + ATP = 4-phospho-L-aspartate + ADP
- Asd, Aspartate-semialdehyde dehydrogenase (COG0136; EC 1.2.1.11): OLSU_RS03785 (WP_013251629.1, 337 aa)
  L-aspartate 4-semialdehyde + phosphate + NADP(+) = 4-phospho-L-aspartate + NADPH + H(+)
- DapA, 4-hydroxy-tetrahydrodipicolinate synthase (COG0329; EC 4.3.3.7): OLSU_RS06425 (WP_013252140.1, 308 aa), OLSU_RS07040 (WP_013252263.1, 320 aa)
  L-aspartate 4-semialdehyde + pyruvate = (2S,4S)-4-hydroxy-2,3,4,5-tetrahydrodipicolinate + H2O + H(+)
- LysA, Diaminopimelate decarboxylase (COG0019; EC 4.1.1.20): OLSU_RS02520 (WP_013251377.1, 401 aa)
  meso-2,6-diaminopimelate + H(+) = L-lysine + CO2
- ARO8, 2-aminoadipate aminotransferase (COG1167; EC 2.6.1.39): OLSU_RS07260 (WP_013252306.1, 428 aa)
  L-2-aminoadipate + 2-oxoglutarate = 2-oxoadipate + L-glutamate
Not found in this genome: DapB (COG0289), DapD (COG2171), AbgB (COG1473), DapF (COG0253), LysX (COG0189), Lys2b (COG3320), Saccharopine reductase (COG1748)

Pathway or system: Lysine biosynthesis.
